MapMan bin: Protein biosynthesis > ribosome biogenesis > rRNA biosynthesis > rRNA processing factor (RRP1)
Species: Lonicera japonica
Database: MapMan bin assignment (PLAZA 5.0)
Identifier: 17.1.1.5
Parent bin: Protein biosynthesis > ribosome biogenesis > rRNA biosynthesis

Genes assigned to this bin (2):
- Lju50A4T51
- Lju432C4G13
